# Solute transport > carrier-mediated transport > glycerate:glycolate transporter (PLGG1)

Organism: Aegilops tauschii
Source: MapMan bin assignment (PLAZA 5.0)

Genes assigned to this bin (1):
- AET1Gv20509100

Identifier: 24.2.18
Parent bin: Solute transport > carrier-mediated transport
